Glycerol degradation via glycerol kinase pathway in Serilophus lunatus

Class: Polyol metabolism. Proteins placed by automatic annotation (unreviewed entries).

Other members. Genes: Gk_0 (SERLUN_R00221, A0A7L1CQ37), Gk_1 (SERLUN_R08826, A0A7L1DA79)
